Guanine degradation in Volvox carteri f. nagariensis

Class: Purine metabolism. Proteins placed by automatic annotation (unreviewed entries).

Sub-pathway: xanthine from guanine
Step 1 of 1: guanine deaminase (EC 3.5.4.3). Genes: VOLCADRAFT_82906 (D8U7P7), VOLCADRAFT_65103 (D8U7P8)
  guanine + H2O + H(+) = xanthine + NH4(+) [RHEA:14665]
